Protoporphyrin-IX biosynthesis in Tsukamurella asaccharolytica

Class: Porphyrin-containing compound metabolism. Proteins placed by automatic annotation (unreviewed entries).

Sub-pathway: 5-aminolevulinate from L-glutamyl-tRNA(Glu)
Step 1 of 2: glutamyl-tRNA reductase (EC 1.2.1.70). Genes: hemA (FK529_03765, A0A5C5REB8)
  (S)-4-amino-5-oxopentanoate + tRNA(Glu) + NADP(+) = L-glutamyl-tRNA(Glu) + NADPH + H(+) [RHEA:12344]
Step 2 of 2: glutamate-1-semialdehyde 2,1-aminomutase (EC 5.4.3.8). Genes: hemL (FK529_03655, A0A5C5RE97)
  (S)-4-amino-5-oxopentanoate = 5-aminolevulinate [RHEA:14265]

Sub-pathway: coproporphyrinogen-III from 5-aminolevulinate
Step 1 of 4: porphobilinogen synthase (EC 4.2.1.24). Genes: hemB (FK529_03750, A0A5C5RDJ2)
  2 5-aminolevulinate = porphobilinogen + 2 H2O + H(+) [RHEA:24064]
Step 4 of 4: uroporphyrinogen decarboxylase (EC 4.1.1.37). Genes: hemE (FK529_08185, A0A5C5RAB8)
  uroporphyrinogen III + 4 H(+) = coproporphyrinogen III + 4 CO2 [RHEA:19865]
